# OR6X1
Organism: Homo sapiens
Evidence: text mining, prediction, high-throughput screens or automatic expansion of pathway diagrams; not curated as such by hand
Identifier: Q8NH79
Protein name: Olfactory receptor 6X1

Text-mined or predicted regulation:
1. Transcription factors without a cited paper, each regulates transcription of OR6X1: EGR1 [PAZAR, DoRothEA confidence D]